5-phospho-alpha-D-ribose 1-diphosphate biosynthesis in Companilactobacillus nodensis DSM 19682 = JCM 14932 = NBRC 107160

Class: Metabolic intermediate biosynthesis. Proteins placed by automatic annotation (unreviewed entries).

Sub-pathway: 5-phospho-alpha-D-ribose 1-diphosphate from D-ribose 5-phosphate (route I)
Step 1 of 1: ribose-phosphate diphosphokinase (EC 2.7.6.1). Genes: prs (FD03_GL000331, A0A0R1K806)
  D-ribose 5-phosphate + ATP = 5-phospho-alpha-D-ribose 1-diphosphate + AMP + H(+) [RHEA:15609]
